Organism: Gelatoporia subvermispora B. Proteins placed by automatic annotation (unreviewed entries).

Sub-pathway: dUMP from dCTP (dUTP route)
Step 2 of 2: dUTP diphosphatase (EC 3.6.1.23). Genes: CERSUDRAFT_41101 (M2P521), CERSUDRAFT_61283 (M2P531), CERSUDRAFT_61056 (M2QEW4), CERSUDRAFT_43591 (M2QTS2), CERSUDRAFT_41088 (M2QUX4), CERSUDRAFT_61004 (M2QXF1), CERSUDRAFT_26406 (M2RFH4), CERSUDRAFT_46498 (M2RM19)
  dUTP + H2O = dUMP + diphosphate + H(+) [RHEA:10248]

Pathway: dUMP biosynthesis (pyrimidine metabolism) in Gelatoporia subvermispora B.
